Riboflavin metabolism - Arvicola amphibius (Eurasian water vole)
KEGG pathway aamp00740
Organism: Arvicola amphibius (Eurasian water vole) (Eukaryotes > Animals > Mammals > Rodents)
Genes are placed on KEGG's reference pathway by orthology. The organism may not use every step.
Class: Metabolism > Metabolism of cofactors and vitamins

Reactions:
  Riboflavin => FMN. ATP + Riboflavin <=> ADP + FMN (R00549, EC 2.7.1.26). Catalysed by riboflavin kinase: 119807908, Rfk (119815784).
  FMN => FAD. ATP + FMN <=> Diphosphate + FAD (R00161, EC 2.7.7.2). Catalysed by FAD synthetase: Flad1 (119801031).
  FMN => Riboflavin. FMN + H2O <=> Riboflavin + Orthophosphate (R00548, EC 3.1.3.2). Catalysed by tartrate-resistant acid phosphatase type 5: Acp5 (119809688); low molecular weight phosphotyrosine protein phosphatase: Acp1 (119807751), 119828001; lysosomal acid phosphatase: Acp2 (119815701).
  Riboflavin => Reduced riboflavin. Reduced riboflavin + NADP+ <=> Riboflavin + NADPH + H+ (R05707, EC 1.5.1.30). Catalysed by biliverdin reductase / flavin reductase: 119821315, Blvrb (119821342).
  FAD => FMN. FAD + H2O <=> AMP + FMN (R00160, EC 3.6.1.9). Catalysed by ectonucleotide pyrophosphatase/phosphodiesterase family member 1/3: Enpp1 (119820783), Enpp3 (119820902).
  FAD => FADH2. FAD + NADPH + H+ <=> FADH2 + NADP+ (R09520, EC 1.5.1.30). Catalysed by biliverdin reductase / flavin reductase: 119821315, Blvrb.
